Organism: Bifidobacterium criceti. Proteins placed by automatic annotation (unreviewed entries).

Sub-pathway: D-glyceraldehyde 3-phosphate and glycerone phosphate from D-glucose
Step 2 of 4: glucose-6-phosphate isomerase (EC 5.3.1.9). Genes: pgi (B1526_0809, A0A2A2EGQ7)
  alpha-D-glucose 6-phosphate = beta-D-fructose 6-phosphate [RHEA:11816]
Step 4 of 4: fructose-bisphosphate aldolase (EC 4.1.2.13). Genes: B1526_0886 (A0A2A2EFX7)
  beta-D-fructose 1,6-bisphosphate = D-glyceraldehyde 3-phosphate + dihydroxyacetone phosphate [RHEA:14729]

Sub-pathway: D-glyceraldehyde 3-phosphate from glycerone phosphate
Step 1 of 1: triose-phosphate isomerase (EC 5.3.1.1). Genes: tpiA (B1526_1123, A0A2A2EEI7)
  D-glyceraldehyde 3-phosphate = dihydroxyacetone phosphate [RHEA:18585]

Sub-pathway: pyruvate from D-glyceraldehyde 3-phosphate
Step 2 of 5: phosphoglycerate kinase (EC 2.7.2.3). Genes: pgk (B1526_1124, A0A2A2EEF0)
  (2R)-3-phosphoglycerate + ATP = (2R)-3-phospho-glyceroyl phosphate + ADP [RHEA:14801]
Step 3 of 5: phosphoglycerate mutase (2,3-diphosphoglycerate-dependent) (EC 5.4.2.11); phosphoglycerate mutase (2,3-diphosphoglycerate-independent) (EC 5.4.2.12). Genes: gpmA (B1526_0594, A0A2A2EGW1)
  (2R)-2-phosphoglycerate = (2R)-3-phosphoglycerate [RHEA:15901]
Step 4 of 5: phosphopyruvate hydratase (EC 4.2.1.11). Genes: eno (B1526_1353, A0A2A2EEE5)
  (2R)-2-phosphoglycerate = phosphoenolpyruvate + H2O [RHEA:10164]
Step 5 of 5: pyruvate kinase (EC 2.7.1.40). Genes: B1526_1384 (A0A2A2EDK7)
  pyruvate + ATP = phosphoenolpyruvate + ADP + H(+) [RHEA:18157]

Pathway: glycolysis (carbohydrate degradation) in Bifidobacterium criceti.
